Pyurf
Organism: Mus musculus (translated from human by orthology)
Evidence: text mining, prediction, high-throughput screens or automatic expansion of pathway diagrams; not curated as such by hand
Identifier: Q9D1C3
Protein name: Protein preY, mitochondrial

Text-mined or predicted regulation:
1. Transcription factors without a cited paper, each regulates transcription of Pyurf: Cebpa, Ctcf, Foxa1, Hnf4a [PAZAR, DoRothEA confidence D]; Zfx [ReMap, DoRothEA confidence D]